Oxidative phosphorylation in Klebsormidium nitens

Class: Energy metabolism. Proteins placed by automatic annotation (unreviewed entries).

Member: cytochrome-c oxidase (EC 7.1.1.9). Genes: cox1 (KFL_018140660, A0A0U9HL71)
  4 Fe(II)-[cytochrome c] + O2 + 8 H(+)(in) = 4 Fe(III)-[cytochrome c] + 2 H2O + 4 H(+)(out) [RHEA:11436]
